EMBL GEMs Streptococcus iniae YSFST01 82: Pyruvate metabolism
Organism: Streptococcus iniae YSFST01 82
9 reactions and 14 genes.
The model file names no subsystems; reactions are grouped by the subsystem or pathway that their identifiers have in BiGG, VMH, KEGG or MetaCyc, so a group may be only a fragment of its pathway.

reaction | equation | compartment | EC | gene rule | PMID
Acetate kinase | Acetate + ATP <-> Acetyl phosphate + ADP | cytosol | 2.7.2.15 | SI82_RS00875 [WP_003098816_1] | -
Phosphotransacetylase | Acetyl-CoA + Phosphate <-> Acetyl phosphate + CoA | cytosol | 2.3.1.8 | pta [WP_003099706_1] | -
D-lactate dehydrogenase | D-Lactate + NAD+ <-> H+ + NADH + Pyruvate | cytosol | 1.1.1.28 | SI82_RS04870 [WP_003099592_1] | -
Pyruvate formate lyase | CoA + Pyruvate -> Acetyl-CoA + Formate | cytosol | 2.3.1.54 | pflB [WP_003102107_1] or (SI82_RS01010 [WP_003098872_1] and SI82_RS01020 [WP_016355776_1]) or (cutC [WP_003098992_1] and cutD [WP_003098993_1]) or (pflB [WP_003102107_1] and pflA [WP_031239152_1]) | -
Acetaldehyde dehydrogenase (acetylating) | Acetaldehyde + CoA + NAD+ <-> Acetyl-CoA + H+ + NADH | cytosol | 1.2.1.10 | adhE [WP_003098627_1] or SI82_RS01400 [WP_003099017_1] | -
Oxaloacetate decarboxylase | H+ + Oxaloacetate -> CO2 + Pyruvate | cytosol | 4.1.1.3 | SI82_RS02090 [WP_003100795_1] | -
Oxaloacetate decarboxylase sodium pump | H+ [cytosol] + 2 Sodium [cytosol] + Oxaloacetate [cytosol] -> CO2 [cytosol] + Pyruvate [cytosol] + 2 Sodium [periplasm] | several | - | - | -
Alcohol dehydrogenase  reverse rxn  acetaldehyde   ethanol | Acetaldehyde + H+ + NADH -> Ethanol + NAD+ | cytosol | 1.1.1.71 | adhP [WP_003098727_1] | -
Alcohol dehydrogenase (ethanol) | Ethanol + NAD+ <-> Acetaldehyde + H+ + NADH | cytosol | 1.1.1.71 | adhP [WP_003098727_1] or SI82_RS01370 [WP_003099001_1] | -

Genes: adhE, SI82_RS01400, SI82_RS00875, adhP, SI82_RS01370, SI82_RS04870, SI82_RS02090, pflB, SI82_RS01010, SI82_RS01020, cutC, cutD, pflA, pta